phaeogem Aureococcus anophagefferens: ectoine biosynthesis
Organism: Aureococcus anophagefferens
3 reactions and 6 genes.

1. L-Aspartate-4-semialdehyde:NADP+ oxidoreductase (phosphorylating) (ASPARTATE-SEMIALDEHYDE-DEHYDROGENASE-RXN)
   L-aspartate 4-semialdehyde + phosphate + NADP+ <=> L-aspartyl-4-phosphate + NADPH + H+  (cytosol)
   Genes: (EGB05362) or (EGB06105)

2. ATP:L-aspartate 4-phosphotransferase (ASPARTATEKIN-RXN)
   L-aspartate + ATP => L-aspartyl-4-phosphate + ADP  (cytosol)
   Genes: (EGB10467) or (EGB05115) or (EGB08471)

3. L-2,4-diaminobutyrate acetyltransferase (R102-RXN)
   L-2,4-diaminobutanoate + acetyl-CoA <=> H+ + (2S)-4-acetamido-2-aminobutanoate + CoA  (cytosol)
   Genes: EGB02431

Genes: EGB05362, EGB06105, EGB10467, EGB05115, EGB08471, EGB02431